Organism: Sphaerochaeta halotolerans. Proteins placed by automatic annotation (unreviewed entries).

Sub-pathway: (S)-dihydroorotate from bicarbonate
Step 1 of 3: carbamoyl-phosphate synthase (glutamine-hydrolyzing) (EC 6.3.5.5); glutaminase (EC 3.5.1.2). Genes: carA (DYP60_10715, A0A372MGC9)
  hydrogencarbonate + L-glutamine + 2 ATP + H2O = carbamoyl phosphate + L-glutamate + 2 ADP + phosphate + 2 H(+) [RHEA:18633]
  L-glutamine + H2O = L-glutamate + NH4(+) [RHEA:15889]

Sub-pathway: UMP from orotate
Step 1 of 2: orotate phosphoribosyltransferase (EC 2.4.2.10). Genes: pyrE (DYP60_04525, A0A372MIT6)
  orotidine 5'-phosphate + diphosphate = orotate + 5-phospho-alpha-D-ribose 1-diphosphate [RHEA:10380]
Step 2 of 2: orotidine-5'-phosphate decarboxylase (EC 4.1.1.23). Genes: pyrF (DYP60_04530, A0A372MHP1)
  orotidine 5'-phosphate + H(+) = UMP + CO2 [RHEA:11596]

Not placed at a step:
Other members. Genes: DYP60_05870 (A0A372MHB8), DYP60_04535 (A0A372MJE1)

Pathway: UMP biosynthesis via de novo pathway (pyrimidine metabolism) in Sphaerochaeta halotolerans.
